Organism: Zosterops lateralis melanops. Proteins placed by automatic annotation (unreviewed entries).

Sub-pathway: L-homocysteine from S-adenosyl-L-homocysteine
Step 1 of 1: adenosylhomocysteinase (EC 3.13.2.1). Genes: ENSZLMG00000003265.1 (A0A8D2P1A1), ENSZLMG00000004627.1 (A0A8D2QP49)
  S-adenosyl-L-homocysteine + H2O = L-homocysteine + adenosine [RHEA:21708]

Pathway: L-homocysteine biosynthesis (amino-acid biosynthesis) in Zosterops lateralis melanops.
